A KEGG organism pathway
Organism: Corvus brachyrhynchos (American crow) (Eukaryotes > Animals > Birds > Passeriformes)
Projected from a reference pathway through KEGG orthologs, so not all of it need apply to this organism.

[Genes]
* NTHL1 (103615376): endonuclease III-like protein 1 [K10773; EC 3.2.2.-, 4.2.99.18]
* NEIL1 (103622956): endonuclease 8-like 1 [K10567; EC 3.2.2.-, 4.2.99.18]
* NEIL2 (103613289): endonuclease 8-like 2 [K10568; EC 3.2.2.-, 4.2.99.18]
* NEIL3 (103622582): endonuclease 8-like 3 isoform X1 [K10569; EC 3.2.2.-, 4.2.99.18]
* UNG (103616065): uracil-DNA glycosylase [K03648; EC 3.2.2.27]
* MUTYH (103621976): adenine DNA glycosylase isoform X1 [K03575; EC 3.2.2.31]
* MPG (103620443): DNA-3-methyladenine glycosylase [K03652; EC 3.2.2.21]
* MBD4 (103616327): methyl-CpG-binding domain protein 4 [K10801; EC 3.2.2.-]
* TDG (103618197): G/T mismatch-specific thymine DNA glycosylase isoform X1 [K20813; EC 3.2.2.29]
* TDP1 (103612111): tyrosyl-DNA phosphodiesterase 1 [K10862; EC 3.1.4.-]
* POLB (103615491): DNA polymerase beta [K02330; EC 2.7.7.7, 4.2.99.-]
* POLL (103624549): DNA polymerase lambda isoform X1 [K03512; EC 2.7.7.7, 4.2.99.-]
* HMGB1 (103613624): high mobility group protein B1 [K10802]
* PARP1 (103612855): poly [ADP-ribose] polymerase 1 [K24070; EC 2.4.2.30]
* PARP3 (103614280): poly [ADP-ribose] polymerase 3 isoform X1 [K10798; EC 2.4.2.-]
* PARG (103623669): poly(ADP-ribose) glycohydrolase isoform X2 [K07759; EC 3.2.1.143]
* ADPRS (103616869): poly(ADP-ribose) glycohydrolase ARH3 [K11687; EC 3.2.1.143]
* APTX (103616367): aprataxin isoform X1 [K10863; EC 3.6.1.70, 3.6.1.71, 3.6.1.72]
* XRCC1 (103613978): DNA repair protein XRCC1 isoform X1 [K10803]
* POLG (103621351): DNA polymerase subunit gamma-1 [K02332; EC 2.7.7.7]
* POLG2 (103619112): DNA polymerase subunit gamma-2, mitochondrial [K02333]
* LIG3 (103621531): LOW QUALITY PROTEIN: DNA ligase 3 [K10776; EC 6.5.1.1]
* POLD2 (103620158): DNA polymerase delta subunit 2 [K02328]
* POLD3 (103625250): DNA polymerase delta subunit 3 [K03504]
* POLE (103623827): DNA polymerase epsilon catalytic subunit [K02324; EC 2.7.7.7]
* POLE2 (103618913): DNA polymerase epsilon subunit 2 [K02325; EC 2.7.7.7]
* POLE3 (103619743): DNA polymerase epsilon subunit 3 [K02326; EC 2.7.7.7]
* PCNA (103622606): proliferating cell nuclear antigen [K04802]
* RFC1 (103622520): replication factor [K10754]

The pathway described above: Base excision repair - Corvus brachyrhynchos (American crow)
KEGG pathway cbrc03410
Class: Genetic Information Processing > Replication and repair
